FAD biosynthesis in Cisticola juncidis

Class: Cofactor biosynthesis. Proteins placed by automatic annotation (unreviewed entries).

Sub-pathway: FAD from FMN
Step 1 of 1: FAD synthase (EC 2.7.7.2). Genes: Flad1 (CISJUN_R05937, A0A7L1QMM9)
  FMN + ATP + H(+) = FAD + diphosphate [RHEA:17237]
